One subsystem of EMBL GEMs Geodermatophilus africanus DSM 45422, a genome-scale metabolic model of Geodermatophilus africanus DSM 45422: 110 reactions and 49 genes.
The model file names no subsystems; reactions are grouped by the subsystem or pathway that their identifiers have in BiGG, VMH, KEGG or MetaCyc, so a group may be only a fragment of its pathway.

1. 3-oxoacyl-[acyl-carrier-protein] reductase (n-C4:0), EC 1.1.1.100
   Acetoacetyl-ACP + H+ + NADPH ⇌ (3R)-3-Hydroxyacyl-[acyl-carrier protein] + NADP+  (cytosol)
   Genes: WP_091150447.1 or WP_091161043.1

2. 3-hydroxyacyl-[acyl-carrier-protein] dehydratase (n-C4:0), EC 4.2.1.58
   (3R)-3-Hydroxyacyl-[acyl-carrier protein] → But-2-enoyl-[acyl-carrier protein] + H2O  (cytosol)

3. Enoyl-[acyl-carrier-protein] reductase (NADH) (n-C4:0), EC 2.3.1.-
   But-2-enoyl-[acyl-carrier protein] + H+ + NADH → Butyryl-ACP (n-C4:0ACP) + NAD+  (cytosol)
   Genes: WP_091157439.1

4. 3-oxoacyl-[acyl-carrier-protein] synthase (n-C6:0), EC 2.3.1.86
   Butyryl-ACP (n-C4:0ACP) + H+ + Malonyl-[acyl-carrier protein] → 3-Oxohexanoyl-[acyl-carrier protein] + Acyl carrier protein + CO2  (cytosol)
   Genes: WP_091150442.1 or WP_091158100.1

5. 3-oxoacyl-[acyl-carrier-protein] reductase (n-C6:0), EC 2.3.1.86
   3-Oxohexanoyl-[acyl-carrier protein] + H+ + NADPH ⇌ (R)-3-Hydroxyhexanoyl-[acyl-carrier protein] + NADP+  (cytosol)
   Genes: WP_091150447.1 or WP_091161043.1

6. 3-hydroxyacyl-[acyl-carrier-protein] dehydratase (n-C6:0), EC 4.2.1.59
   (R)-3-Hydroxyhexanoyl-[acyl-carrier protein] → H2O + Trans-Hex-2-enoyl-[acyl-carrier protein]  (cytosol)

7. Enoyl-[acyl-carrier-protein] reductase (NADH) (n-C6:0), EC 2.3.1.-
   H+ + NADH + Trans-Hex-2-enoyl-[acyl-carrier protein] → Hexanoyl-ACP (n-C6:0ACP) + NAD+  (cytosol)
   Genes: WP_091157439.1

8. 3-oxoacyl-[acyl-carrier-protein] synthase (n-C8:0), EC 2.3.1.86
   H+ + Hexanoyl-ACP (n-C6:0ACP) + Malonyl-[acyl-carrier protein] → 3-Oxooctanoyl-[acyl-carrier protein] + Acyl carrier protein + CO2  (cytosol)
   Genes: WP_091150442.1 or WP_091158100.1

9. 3-oxoacyl-[acyl-carrier-protein] reductase (n-C8:0), EC 2.3.1.86
   3-Oxooctanoyl-[acyl-carrier protein] + H+ + NADPH ⇌ (R)-3-Hydroxyoctanoyl-[acyl-carrier protein] + NADP+  (cytosol)
   Genes: WP_091150447.1 or WP_091161043.1

10. Acyl-[acyl-carrier-protein] synthetase (n-C14:0), EC 6.2.1.20
   Acyl carrier protein + ATP + Tetradecanoate (n-C14:0) → AMP + Myristoyl-ACP (n-C14:0ACP) + Diphosphate  (cytosol)
   Genes: WP_091153900.1

11. 3-oxoacyl-[acyl-carrier-protein] synthase (n-C16:0), EC 2.3.1.86
   H+ + Malonyl-[acyl-carrier protein] + Myristoyl-ACP (n-C14:0ACP) → 3-Oxohexadecanoyl-[acyl-carrier protein] + Acyl carrier protein + CO2  (cytosol)
   Genes: WP_091150442.1 or WP_091158100.1

12. 3-oxoacyl-[acyl-carrier-protein] reductase (n-C16:0), EC 2.3.1.86
   3-Oxohexadecanoyl-[acyl-carrier protein] + H+ + NADPH ⇌ R-3-hydroxypalmitoyl-[acyl-carrier protein] + NADP+  (cytosol)
   Genes: WP_091150447.1 or WP_091161043.1

13. 3-hydroxyacyl-[acyl-carrier-protein] dehydratase (n-C16:0), EC 4.2.1.59
   R-3-hydroxypalmitoyl-[acyl-carrier protein] → H2O + Trans-Hexadec-2-enoyl-[acyl-carrier protein]  (cytosol)

14. Enoyl-[acyl-carrier-protein] reductase (NADH) (n-C16:0), EC 1.3.1.9
   H+ + NADH + Trans-Hexadec-2-enoyl-[acyl-carrier protein] → NAD+ + Palmitoyl-ACP (n-C16:0ACP)  (cytosol)
   Genes: WP_091157439.1

15. 3-oxoacyl-[acyl-carrier-protein] synthase (n-C18:0), EC 2.3.1.41
   H+ + Malonyl-[acyl-carrier protein] + Palmitoyl-ACP (n-C16:0ACP) → 3-Oxooctadecanoyl-[acyl-carrier protein] + Acyl carrier protein + CO2  (cytosol)
   Genes: WP_091150442.1 or WP_091158100.1

16. 3-oxoacyl-[acyl-carrier-protein] reductase (n-C18:0), EC 1.1.1.100
   3-Oxooctadecanoyl-[acyl-carrier protein] + H+ + NADPH ⇌ (R)-3-Hydroxyoctadecanoyl-[acyl-carrier protein] + NADP+  (cytosol)
   Genes: WP_091150447.1 or WP_091161043.1

17. 3-hydroxyacyl-[acyl-carrier-protein] dehydratase (n-C18:0), EC 4.2.1.61
   (R)-3-Hydroxyoctadecanoyl-[acyl-carrier protein] → H2O + Trans-octadec-2-enoyl-[acyl-carrier protein]  (cytosol)

18. Enoyl-[acyl-carrier-protein] reductase (NADH) (n-C18:0), EC 1.3.1.9
   H+ + NADH + Trans-octadec-2-enoyl-[acyl-carrier protein] → NAD+ + Octadecanoyl-ACP (n-C18:0ACP)  (cytosol)
   Genes: WP_091157439.1

19. Acyl-[acyl-carrier-protein] synthetase  (n-C14:1), EC 6.2.1.20
   Acyl carrier protein + ATP + Tetradecenoate (n-C14:1) → AMP + Diphosphate + Cis-tetradec-7-enoyl-[acyl-carrier protein] (n-C14:1)  (cytosol)
   Genes: WP_091153900.1

20. 3-oxoacyl-[acyl-carrier-protein] synthase (n-C16:1), EC 2.3.1.41
   H+ + Malonyl-[acyl-carrier protein] + Cis-tetradec-7-enoyl-[acyl-carrier protein] (n-C14:1) → 3-oxo-cis-palm-9-eoyl-[acyl-carrier protein] + Acyl carrier protein + CO2  (cytosol)
   Genes: WP_091150442.1 or WP_091158100.1

21. 3-oxoacyl-[acyl-carrier-protein] reductase (n-C16:1), EC 1.1.1.100
   3-oxo-cis-palm-9-eoyl-[acyl-carrier protein] + H+ + NADPH → (R)-3-hydroxy-cis-palm-9-eoyl-[acyl-carrier protein] + NADP+  (cytosol)
   Genes: WP_091150447.1 or WP_091161043.1

22. 3-hydroxyacyl-[acyl-carrier-protein] dehydratase (n-C16:1), EC 4.2.1.61
   (R)-3-hydroxy-cis-palm-9-eoyl-[acyl-carrier protein] → H2O + Trans-3-cis-9-palmitoleoyl-[acyl-carrier protein]  (cytosol)

23. Enoyl-[acyl-carrier-protein] reductase (NADH) (n-C16:1), EC 1.3.1.9
   H+ + NADH + Trans-3-cis-9-palmitoleoyl-[acyl-carrier protein] → Cis-hexadec-9-enoyl-[acyl-carrier protein] (n-C16:1) + NAD+  (cytosol)
   Genes: WP_091157439.1

24. 3-oxoacyl-[acyl-carrier-protein] synthase (n-C18:1), EC 2.3.1.179
   H+ + Cis-hexadec-9-enoyl-[acyl-carrier protein] (n-C16:1) + Malonyl-[acyl-carrier protein] → 3-oxo-cis-vacc-11-enoyl-[acyl-carrier protein] + Acyl carrier protein + CO2  (cytosol)
   Genes: WP_091150442.1 or WP_091158100.1

25. 3-oxoacyl-[acyl-carrier-protein] reductase (n-C18:1), EC 1.1.1.100
   3-oxo-cis-vacc-11-enoyl-[acyl-carrier protein] + H+ + NADPH → (R)-3-hydroxy-cis-vacc-11-enoyl-[acyl-carrier protein] + NADP+  (cytosol)
   Genes: WP_091150447.1 or WP_091161043.1

26. 3-hydroxyacyl-[acyl-carrier-protein] dehydratase (n-C18:1), EC 4.2.1.61
   (R)-3-hydroxy-cis-vacc-11-enoyl-[acyl-carrier protein] → H2O + Trans-3-cis-11-vacceoyl-[acyl-carrier protein]  (cytosol)

27. Enoyl-[acyl-carrier-protein] reductase (NADH) (n-C18:1), EC 1.3.1.9
   H+ + NADH + Trans-3-cis-11-vacceoyl-[acyl-carrier protein] → NAD+ + Cis-octadec-11-enoyl-[acyl-carrier protein] (n-C18:1)  (cytosol)
   Genes: WP_091157439.1

28. Acyl-[acyl-carrier-protein] synthetase  (n-C16:0), EC 6.2.1.20
   Acyl carrier protein + ATP + Hexadecanoate (n-C16:0) → AMP + Palmitoyl-ACP (n-C16:0ACP) + Diphosphate  (cytosol)
   Genes: WP_091153900.1

29. Acyl-[acyl-carrier-protein] synthetase  (n-C16:1)
   Acyl carrier protein + ATP + Hexadecenoate (n-C16:1) → AMP + Cis-hexadec-9-enoyl-[acyl-carrier protein] (n-C16:1) + Diphosphate  (cytosol)
   Genes: WP_091153900.1

30. Acyl-[acyl-carrier-protein] synthetase  (n-C18:1)
   Acyl carrier protein + ATP + Octadecenoate (n-C18:1) → AMP + Cis-octadec-11-enoyl-[acyl-carrier protein] (n-C18:1) + Diphosphate  (cytosol)
   Genes: WP_091153900.1

31. Acyl-[acyl-carrier-protein] synthetase  (n-C18:0), EC 6.2.1.20
   Acyl carrier protein + ATP + Octadecanoate (n-C18:0) → AMP + Octadecanoyl-ACP (n-C18:0ACP) + Diphosphate  (cytosol)
   Genes: WP_091153900.1

32. Acyl-[acyl-carrier-protein] synthetase  (n-C12:0), EC 6.2.1.
   Acyl carrier protein + ATP + Dodecanoate (n-C12:0) → AMP + Dodecanoyl-ACP (n-C12:0ACP) + Diphosphate  (cytosol)
   Genes: WP_091153900.1

33. 3-oxoacyl-[acyl-carrier-protein] synthase (n-C14:0), EC 2.3.1.86
   Dodecanoyl-ACP (n-C12:0ACP) + H+ + Malonyl-[acyl-carrier protein] → 3-Oxotetradecanoyl-[acyl-carrier protein] + Acyl carrier protein + CO2  (cytosol)
   Genes: WP_091150442.1 or WP_091158100.1

34. 3-oxoacyl-[acyl-carrier-protein] reductase (n-C14:0), EC 2.3.1.86
   3-Oxotetradecanoyl-[acyl-carrier protein] + H+ + NADPH ⇌ (R)-3-Hydroxytetradecanoyl-[acyl-carrier protein] + NADP+  (cytosol)
   Genes: WP_091150447.1 or WP_091161043.1

35. Acyl-[acyl-carrier-protein] synthetase  (n-C10:0), EC 6.2.1.20
   Acyl carrier protein + ATP + Decanoate (n-C10:0) → AMP + Decanoyl-ACP (n-C10:0ACP) + Diphosphate  (cytosol)
   Genes: WP_091153900.1

36. 3-oxoacyl-[acyl-carrier-protein] synthase (n-C12:0), EC 2.3.1.86
   Decanoyl-ACP (n-C10:0ACP) + H+ + Malonyl-[acyl-carrier protein] → 3-Oxododecanoyl-[acyl-carrier protein] + Acyl carrier protein + CO2  (cytosol)
   Genes: WP_091150442.1 or WP_091158100.1

37. 3-oxoacyl-[acyl-carrier-protein] reductase (n-C12:0), EC 2.3.1.86
   3-Oxododecanoyl-[acyl-carrier protein] + H+ + NADPH ⇌ (R)-3-Hydroxydodecanoyl-[acyl-carrier protein] + NADP+  (cytosol)
   Genes: WP_091150447.1 or WP_091161043.1

38. Acyl-[acyl-carrier-protein] synthetase  (n-C8:0), EC 6.2.1.
   Acyl carrier protein + ATP + Octanoate (n-C8:0) → AMP + Octanoyl-ACP (n-C8:0ACP) + Diphosphate  (cytosol)
   Genes: WP_091153900.1

39. 3-oxoacyl-[acyl-carrier-protein] synthase (n-C10:0), EC 2.3.1.86
   H+ + Malonyl-[acyl-carrier protein] + Octanoyl-ACP (n-C8:0ACP) → 3-Oxodecanoyl-[acyl-carrier protein] + Acyl carrier protein + CO2  (cytosol)
   Genes: WP_091150442.1 or WP_091158100.1

40. 3-oxoacyl-[acyl-carrier-protein] reductase (n-C10:0), EC 2.3.1.86
   3-Oxodecanoyl-[acyl-carrier protein] + H+ + NADPH ⇌ (R)-3-Hydroxydecanoyl-[acyl-carrier protein] + NADP+  (cytosol)
   Genes: WP_091150447.1 or WP_091161043.1

41. 3-hydroxyacyl-[acyl-carrier-protein] dehydratase (n-C10:0), EC 4.2.1.59
   (R)-3-Hydroxydecanoyl-[acyl-carrier protein] → H2O + Trans-Dec-2-enoyl-[acyl-carrier protein]  (cytosol)

42. Enoyl-[acyl-carrier-protein] reductase (NADH) (n-C10:0), EC 2.3.1.-
   H+ + NADH + Trans-Dec-2-enoyl-[acyl-carrier protein] → Decanoyl-ACP (n-C10:0ACP) + NAD+  (cytosol)
   Genes: WP_091157439.1

43. Trans-2-decenoyl-ACP isomerase
   Trans-Dec-2-enoyl-[acyl-carrier protein] ⇌ Cis-dec-3-enoyl-[acyl-carrier protein] (n-C10:1)  (cytosol)

44. 3-oxoacyl-[acyl-carrier-protein] synthase (n-C12:1), EC 2.3.1.41
   Cis-dec-3-enoyl-[acyl-carrier protein] (n-C10:1) + H+ + Malonyl-[acyl-carrier protein] → 3-oxo-cis-dodec-5-enoyl-[acyl-carrier protein] + Acyl carrier protein + CO2  (cytosol)
   Genes: WP_091150442.1 or WP_091158100.1

45. 3-oxoacyl-[acyl-carrier-protein] reductase (n-C12:1), EC 1.1.1.100
   3-oxo-cis-dodec-5-enoyl-[acyl-carrier protein] + H+ + NADPH → (R)-3-hydroxy-cis-dodec-5-enoyl-[acyl-carrier protein] + NADP+  (cytosol)
   Genes: WP_091150447.1 or WP_091161043.1

46. 3-hydroxyacyl-[acyl-carrier-protein] dehydratase (n-C12:1), EC 4.2.1.61
   (R)-3-hydroxy-cis-dodec-5-enoyl-[acyl-carrier protein] → H2O + Trans-3-cis-5-dodecenoyl-[acyl-carrier protein]  (cytosol)

47. Enoyl-[acyl-carrier-protein] reductase (NADH) (n-C12:1), EC 1.3.1.9
   H+ + NADH + Trans-3-cis-5-dodecenoyl-[acyl-carrier protein] → Cis-dodec-5-enoyl-[acyl-carrier protein] (n-C12:1) + NAD+  (cytosol)
   Genes: WP_091157439.1

48. 3-oxoacyl-[acyl-carrier-protein] synthase (n-C14:1), EC 2.3.1.41
   Cis-dodec-5-enoyl-[acyl-carrier protein] (n-C12:1) + H+ + Malonyl-[acyl-carrier protein] → 3-oxo-cis-myristol-7-eoyl-[acyl-carrier protein] + Acyl carrier protein + CO2  (cytosol)
   Genes: WP_091150442.1 or WP_091158100.1

49. 3-oxoacyl-[acyl-carrier-protein] reductase (n-C14:1), EC 1.1.1.100
   3-oxo-cis-myristol-7-eoyl-[acyl-carrier protein] + H+ + NADPH → (R)-3-hydroxy-cis-myristol-7-eoyl-[acyl-carrier protein] + NADP+  (cytosol)
   Genes: WP_091150447.1 or WP_091161043.1

50. 3-hydroxyacyl-[acyl-carrier-protein] dehydratase (n-C14:1), EC 4.2.1.61
   (R)-3-hydroxy-cis-myristol-7-eoyl-[acyl-carrier protein] → H2O + Trans-3-cis-7-myristoleoyl-[acyl-carrier protein]  (cytosol)

51. Enoyl-[acyl-carrier-protein] reductase (NADH) (n-C14:1), EC 1.3.1.9
   H+ + NADH + Trans-3-cis-7-myristoleoyl-[acyl-carrier protein] → NAD+ + Cis-tetradec-7-enoyl-[acyl-carrier protein] (n-C14:1)  (cytosol)
   Genes: WP_091157439.1

52. D-alanine-D-alanine ligase (reversible), EC 6.3.2.4
   2 D-Alanine + ATP ⇌ ADP + D-Alanyl-D-alanine + H+ + Phosphate  (cytosol)
   Genes: WP_091152975.1 or WP_091158341.1

53. UDP-N-acetylmuramoyl-L-alanyl-D-glutamyl-meso-2,6-diaminopimeloyl-D-alanyl-D-alanine synthetase, EC 6.3.2.10
   D-Alanyl-D-alanine + ATP + UDP-N-acetylmuramoyl-L-alanyl-D-gamma-glutamyl-meso-2,6-diaminopimelate → ADP + H+ + Phosphate + UDP-N-acetylmuramoyl-L-alanyl-D-glutamyl-meso-2,6-diaminopimeloyl-D-alanyl-D-alanine  (cytosol)
   Genes: WP_091155501.1

54. Phospho-N-acetylmuramoyl-pentapeptide-transferase (meso-2,6-diaminopimelate), EC 2.7.8.13
   Undecaprenyl phosphate + UDP-N-acetylmuramoyl-L-alanyl-D-glutamyl-meso-2,6-diaminopimeloyl-D-alanyl-D-alanine → Undecaprenyl-diphospho-N-acetylmuramoyl-L-alanyl-D-glutamyl-meso-2,6-diaminopimeloyl-D-alanyl-D-alanine + UMP  (cytosol)
   Genes: WP_091155504.1

55. UDP-N-acetylglucosamine-N-acetylmuramyl-(pentapeptide)pyrophosphoryl-undecaprenol N-acetylglucosamine transferase, EC 2.4.1.227
   UDP-N-acetyl-D-glucosamine + Undecaprenyl-diphospho-N-acetylmuramoyl-L-alanyl-D-glutamyl-meso-2,6-diaminopimeloyl-D-alanyl-D-alanine → H+ + Undecaprenyl-diphospho-N-acetylmuramoyl-(N-acetylglucosamine)-L-ala-D-glu-meso-2,6-diaminopimeloyl-D-ala-D-ala + UDP  (cytosol)
   Genes: WP_091155511.1

56. PBP substrate translocator
   Undecaprenyl-diphospho-N-acetylmuramoyl-(N-acetylglucosamine)-L-ala-D-glu-meso-2,6-diaminopimeloyl-D-ala-D-ala [cytosol] ⇌ Undecaprenyl-diphospho-N-acetylmuramoyl-(N-acetylglucosamine)-L-ala-D-glu-meso-2,6-diaminopimeloyl-D-ala-D-ala [extracellular space]
   Genes: WP_091158745.1

57. Murein polymerizing transglycosylase 2 (three linked units)
   Two linked disacharide pentapeptide murein units (uncrosslinked, middle of chain) + Undecaprenyl-diphospho-N-acetylmuramoyl-(N-acetylglucosamine)-L-ala-D-glu-meso-2,6-diaminopimeloyl-D-ala-D-ala → H+ + Three linked disacharide pentapeptide murein units (uncrosslinked, middle of chain) + Undecaprenyl diphosphate  (extracellular space)
   Genes: WP_091157858.1

58. Murein crosslinking transpeptidase 1A:(A2pm->D-ala) (periplasm)
   Three linked disacharide pentapeptide murein units (uncrosslinked, middle of chain) → 2 D-Alanine + Three disacharide linked murein units (pentapeptide crosslinked tetrapeptide (A2pm->D-ala) tetrapeptide corsslinked tetrapeptide (A2pm->D-ala)) (middle of chain)  (extracellular space)
   Genes: WP_091157858.1

59. Murein polymerizing transglycosylase
   2 Undecaprenyl-diphospho-N-acetylmuramoyl-(N-acetylglucosamine)-L-ala-D-glu-meso-2,6-diaminopimeloyl-D-ala-D-ala → 2 H+ + Two linked disacharide pentapeptide murein units (uncrosslinked, middle of chain) + 2 Undecaprenyl diphosphate  (extracellular space)
   Genes: WP_091157858.1

60. Murein crosslinking transpeptidase 1A:(A2pm->D-ala) (periplasm)
   Two linked disacharide pentapeptide murein units (uncrosslinked, middle of chain) → D-Alanine + Two disacharide linked murein units, pentapeptide crosslinked tetrapeptide (A2pm->D-ala) (middle of chain)  (extracellular space)
   Genes: WP_091157858.1

61. Murein crosslinking transpeptidase 1B:(A2pm->A2pm) (periplasm)
   Two linked disacharide pentapeptide murein units (uncrosslinked, middle of chain) → D-Alanyl-D-alanine + Two disacharide linked murein units, pentapeptide corsslinked tripeptide (A2pm->A2pm) (middle of chain)  (extracellular space)
   Genes: WP_091157858.1

62. Ethanolamine ammonia-lyase, EC 4.3.1.7
   Ethanolamine → Acetaldehyde + Ammonium  (cytosol)
   Genes: WP_091151770.1 and WP_091151772.1

63. Fatty-acid-CoA ligase (decanoate transport via vectoral Co-A coupling)
   ATP [cytosol] + CoA [cytosol] + Decanoate (n-C10:0) [periplasm] + H+ [periplasm] → AMP [cytosol] + Decanoyl-CoA (n-C10:0CoA) [cytosol] + H+ [cytosol] + Diphosphate [cytosol]
   Genes: WP_091151205.1 or WP_091151606.1 or WP_091153934.1 or WP_091159518.1 or WP_091160924.1 or WP_091161110.1 or WP_091162361.1

64. Fatty-acid-CoA thioesterase (decanoate), EC 3.1.2.2
   Decanoyl-CoA (n-C10:0CoA) + H2O → CoA + Decanoate (n-C10:0) + H+  (cytosol)
   Genes: WP_091156221.1

65. Fatty-acid-CoA ligase (dodecanoate transport via vectoral Co-A coupling)
   ATP [cytosol] + CoA [cytosol] + Dodecanoate (n-C12:0) [periplasm] + H+ [periplasm] → AMP [cytosol] + Dodecanoyl-CoA (n-C12:0CoA) [cytosol] + H+ [cytosol] + Diphosphate [cytosol]
   Genes: WP_091151205.1 or WP_091151606.1 or WP_091153934.1 or WP_091159518.1 or WP_091160924.1 or WP_091161110.1 or WP_091162361.1

66. Fatty-acid-CoA thioesterase (dodecanoate), EC 3.1.2.2
   Dodecanoyl-CoA (n-C12:0CoA) + H2O → CoA + Dodecanoate (n-C12:0) + H+  (cytosol)
   Genes: WP_091156221.1

67. Fatty-acid-CoA ligase (tetradecanoate transport via vectoral Co-A coupling)
   ATP [cytosol] + CoA [cytosol] + H+ [periplasm] + Tetradecanoate (n-C14:0) [periplasm] → AMP [cytosol] + H+ [cytosol] + Diphosphate [cytosol] + Tetradecanoyl-CoA (n-C14:0CoA) [cytosol]
   Genes: WP_091151205.1 or WP_091151606.1 or WP_091153934.1 or WP_091159518.1 or WP_091160924.1 or WP_091161110.1 or WP_091162361.1

68. Fatty-acid-CoA thioesterase (tetradecanoate), EC 3.1.2.2
   H2O + Tetradecanoyl-CoA (n-C14:0CoA) → CoA + H+ + Tetradecanoate (n-C14:0)  (cytosol)
   Genes: WP_091150459.1 or WP_091156221.1

69. Fatty-acid-CoA ligase (tetradecenoate transport via vectoral Co-A coupling)
   ATP [cytosol] + CoA [cytosol] + H+ [periplasm] + Tetradecenoate (n-C14:1) [periplasm] → AMP [cytosol] + H+ [cytosol] + Diphosphate [cytosol] + Tetradecenoyl-CoA (n-C14:1CoA) [cytosol]
   Genes: WP_091151205.1 or WP_091151606.1 or WP_091153934.1 or WP_091159518.1 or WP_091160924.1 or WP_091161110.1 or WP_091162361.1

70. Fatty-acid-CoA thioesterase (tetradecenoate)
   H2O + Tetradecenoyl-CoA (n-C14:1CoA) → CoA + H+ + Tetradecenoate (n-C14:1)  (cytosol)
   Genes: WP_091156221.1

71. Fatty-acid-CoA ligase (hexadecanoate transport via vectoral Co-A coupling)
   ATP [cytosol] + CoA [cytosol] + H+ [periplasm] + Hexadecanoate (n-C16:0) [periplasm] → AMP [cytosol] + H+ [cytosol] + Palmitoyl-CoA (n-C16:0CoA) [cytosol] + Diphosphate [cytosol]
   Genes: WP_091151205.1 or WP_091151606.1 or WP_091153934.1 or WP_091159518.1 or WP_091160924.1 or WP_091161110.1 or WP_091162361.1

72. Fatty-acid-CoA thioesterase (hexadecanoate), EC 3.1.2.22
   H2O + Palmitoyl-CoA (n-C16:0CoA) → CoA + H+ + Hexadecanoate (n-C16:0)  (cytosol)
   Genes: WP_091150459.1 or WP_091156221.1

73. Fatty-acid-CoA ligase (hexadecenoate transport via vectoral Co-A coupling)
   ATP [cytosol] + CoA [cytosol] + H+ [periplasm] + Hexadecenoate (n-C16:1) [periplasm] → AMP [cytosol] + H+ [cytosol] + Hexadecenoyl-CoA (n-C16:1CoA) [cytosol] + Diphosphate [cytosol]
   Genes: WP_091151205.1 or WP_091151606.1 or WP_091153934.1 or WP_091159518.1 or WP_091160924.1 or WP_091161110.1 or WP_091162361.1

74. Fatty-acid-CoA thioesterase (hexadecenoate)
   H2O + Hexadecenoyl-CoA (n-C16:1CoA) → CoA + H+ + Hexadecenoate (n-C16:1)  (cytosol)
   Genes: WP_091150459.1 or WP_091156221.1

75. Fatty-acid-CoA ligase (octadecanoate transport via vectoral Co-A coupling)
   ATP [cytosol] + CoA [cytosol] + H+ [periplasm] + Octadecanoate (n-C18:0) [periplasm] → AMP [cytosol] + H+ [cytosol] + Diphosphate [cytosol] + Stearoyl-CoA (n-C18:0CoA) [cytosol]
   Genes: WP_091151205.1 or WP_091151606.1 or WP_091153934.1 or WP_091159518.1 or WP_091160924.1 or WP_091161110.1 or WP_091162361.1

76. Fatty-acid-CoA thioesterase (octadecanoate), EC 3.1.2.2
   H2O + Stearoyl-CoA (n-C18:0CoA) → CoA + H+ + Octadecanoate (n-C18:0)  (cytosol)
   Genes: WP_091156221.1

77. Fatty-acid-CoA ligase (octadecenoate transport via vectoral Co-A coupling)
   ATP [cytosol] + CoA [cytosol] + H+ [periplasm] + Octadecenoate (n-C18:1) [periplasm] → AMP [cytosol] + H+ [cytosol] + Octadecenoyl-CoA (n-C18:1CoA) [cytosol] + Diphosphate [cytosol]
   Genes: WP_091151205.1 or WP_091151606.1 or WP_091153934.1 or WP_091159518.1 or WP_091160924.1 or WP_091161110.1 or WP_091162361.1

78. Fatty-acid-CoA thioesterase (octadecenoate)
   H2O + Octadecenoyl-CoA (n-C18:1CoA) → CoA + H+ + Octadecenoate (n-C18:1)  (cytosol)
   Genes: WP_091156221.1

79. Fatty-acid-CoA ligase (hexanoate transport via vectoral Co-A coupling)
   ATP [cytosol] + CoA [cytosol] + H+ [periplasm] + Hexanoate (n-C6:0) [periplasm] → AMP [cytosol] + H+ [cytosol] + Hexanoyl-CoA (n-C6:0CoA) [cytosol] + Diphosphate [cytosol]
   Genes: WP_091151205.1 or WP_091151606.1 or WP_091153934.1 or WP_091159518.1 or WP_091160924.1 or WP_091161110.1 or WP_091162361.1

80. Fatty-acid-CoA thioesterase (hexanoate)
   H2O + Hexanoyl-CoA (n-C6:0CoA) → CoA + H+ + Hexanoate (n-C6:0)  (cytosol)
   Genes: WP_091156221.1

81. Fatty-acid-CoA ligase (octanoate transport via vectoral Co-A coupling)
   ATP [cytosol] + CoA [cytosol] + H+ [periplasm] + Octanoate (n-C8:0) [periplasm] → AMP [cytosol] + H+ [cytosol] + Octanoyl-CoA (n-C8:0CoA) [cytosol] + Diphosphate [cytosol]
   Genes: WP_091151205.1 or WP_091151606.1 or WP_091153934.1 or WP_091159518.1 or WP_091160924.1 or WP_091161110.1 or WP_091162361.1

82. Fatty-acid-CoA thioesterase (octanoate)
   H2O + Octanoyl-CoA (n-C8:0CoA) → CoA + H+ + Octanoate (n-C8:0)  (cytosol)
   Genes: WP_091156221.1

83. Glucosamine-1-phosphate N-acetyltransferase, EC 2.3.1.157
   Acetyl-CoA + D-Glucosamine 1-phosphate → N-Acetyl-D-glucosamine 1-phosphate + CoA + H+  (cytosol)
   Genes: WP_091153597.1 or WP_091160862.1

84. UDP-N-acetylglucosamine diphosphorylase, EC 2.7.7.23
   N-Acetyl-D-glucosamine 1-phosphate + H+ + UTP → Diphosphate + UDP-N-acetyl-D-glucosamine  (cytosol)
   Genes: WP_091153597.1 or WP_091160862.1

85. UDP-N-acetylglucosamine 1-carboxyvinyltransferase, EC 2.5.1.7
   Phosphoenolpyruvate + UDP-N-acetyl-D-glucosamine → Phosphate + UDP-N-acetyl-3-O-(1-carboxyvinyl)-D-glucosamine  (cytosol)
   Genes: WP_091152719.1 or WP_091156280.1

86. UDP-N-acetylenolpyruvoylglucosamine reductase, EC 1.3.1.98
   H+ + NADPH + UDP-N-acetyl-3-O-(1-carboxyvinyl)-D-glucosamine → NADP+ + UDP-N-acetylmuramate  (cytosol)
   Genes: WP_091157046.1

87. UDP-N-acetylmuramoyl-L-alanine synthetase, EC 6.3.2.8
   L-Alanine + ATP + UDP-N-acetylmuramate → ADP + H+ + Phosphate + UDP-N-acetylmuramoyl-L-alanine  (cytosol)
   Genes: WP_091155515.1

88. UDP-N-acetylmuramoyl-L-alanyl-D-glutamate synthetase, EC 6.3.2.9
   ATP + D-Glutamate + UDP-N-acetylmuramoyl-L-alanine → ADP + H+ + Phosphate + UDP-N-acetylmuramoyl-L-alanyl-D-glutamate  (cytosol)
   Genes: WP_091157084.1

89. UDP-N-acetylmuramoyl-L-alanyl-D-glutamyl-meso-2,6-diaminopimelate synthetase, EC 6.3.2.13
   Meso-2,6-Diaminoheptanedioate + ATP + UDP-N-acetylmuramoyl-L-alanyl-D-glutamate → ADP + H+ + Phosphate + UDP-N-acetylmuramoyl-L-alanyl-D-gamma-glutamyl-meso-2,6-diaminopimelate  (cytosol)
   Genes: WP_091155497.1

90. Alpha-D-glucose cytidylyltransferase, EC 2.7.7.33
   CTP + D-Glucose 1-phosphate + H+ ⇌ Diphosphate + CDP-glucose  (cytosol)
   Genes: WP_091153353.1

91. CDP glucose 4 6 dehydratase, EC 4.2.1.45
   CDP-glucose → H2O + CDP-4-dehydro-6-deoxy-D-glucose  (cytosol)

92. CDP 4 dehydro 6 deoxyglucose reductase
   H+ + NADH + CDP-4-dehydro-6-deoxy-D-glucose → H2O + NAD+ + CDP-4-dehydro-3-6-dideoxy-D-glucose  (cytosol)

93. CDP abequose synthase
   H+ + NADH + CDP-4-dehydro-3-6-dideoxy-D-glucose → NAD+ + CDP-abequose  (cytosol)

94. Abequosyl transferase
   CDP-abequose + Undecaprenyl diphosphate galactose-rhamnose-mannose → CDP + H+ + Undecaprenyl diphosphate galactose-rhamnose-mannose-abequose  (cytosol)

95. O-antigen Acetyl-Transferase
   Acetyl-CoA + Undecaprenyl diphosphate galactose-rhamnose-mannose-abequose → CoA + Undecaprenyl diphosphate galactose-rhamnose-mannose-abequose-acetyl  (cytosol)

96. Glucose-1-phosphate thymidylyltransferase, EC 2.7.7.24
   DTTP + D-Glucose 1-phosphate + H+ → DTDPglucose + Diphosphate  (cytosol)
   Genes: WP_091153131.1

97. DTDPglucose 4,6-dehydratase, EC 4.2.1.46
   DTDPglucose → DTDP-4-dehydro-6-deoxy-D-glucose + H2O  (cytosol)
   Genes: WP_091152323.1 or WP_091153347.1 or WP_091161543.1

98. DTDP-4-dehydrorhamnose 3,5-epimerase, EC 5.1.3.13
   DTDP-4-dehydro-6-deoxy-D-glucose → DTDP-4-dehydro-6-deoxy-L-mannose  (cytosol)
   Genes: WP_091152638.1 or WP_091153345.1

99. DTDP-4-dehydrorhamnose reductase, EC 1.1.1.133
   DTDP-4-dehydro-6-deoxy-L-mannose + H+ + NADPH → DTDP-L-rhamnose + NADP+  (cytosol)
   Genes: WP_091153129.1

100. Rhamnosyl transferase
   DTDP-L-rhamnose + Undecaprenyl diphosphate galactose → DTDP + H+ + Undecaprenyl diphosphate galactose-rhamnose  (cytosol)

101. Mannosyl transferase
   GDP-D-mannose + Undecaprenyl diphosphate galactose-rhamnose → GDP + H+ + Undecaprenyl diphosphate galactose-rhamnose-mannose  (cytosol)

102. UTP-glucose-1-phosphate uridylyltransferase (irreversible), EC 2.7.7.9
   D-Glucose 1-phosphate + H+ + UTP → Diphosphate + UDPglucose  (cytosol)
   Genes: WP_091153668.1

103. UDPglucose 6-dehydrogenase, EC 1.1.1.22
   H2O + 2 NAD+ + UDPglucose → 3 H+ + 2 NADH + UDP-D-glucuronate  (cytosol)
   Genes: WP_091161507.1

104. Glutamine-fructose-6-phosphate transaminase, EC 2.6.1.16
   D-Fructose 6-phosphate + L-Glutamine → D-Glucosamine 6-phosphate + L-Glutamate  (cytosol)
   Genes: WP_091156632.1

105. Phosphoglucosamine mutase, EC 5.4.2.10
   D-Glucosamine 1-phosphate ⇌ D-Glucosamine 6-phosphate  (cytosol)

106. Mannose-1-phosphate guanylyltransferase (GDP), EC 2.7.7.22
   GDP + H+ + D-Mannose 1-phosphate → GDP-D-mannose + Phosphate  (cytosol)
   Genes: WP_091152350.1 or WP_091158097.1

107. GDP-mannose mannosyl hydrolase
   GDP-D-mannose + H2O → GDP + H+ + D-Mannose  (cytosol)
   Genes: WP_091152460.1

108. Myo-inositol 1-phosphatase, EC 3.1.3.25
   H2O + 1D-myo-Inositol 1-phosphate → Myo-Inositol + Phosphate  (cytosol)
   Genes: WP_091151924.1 or WP_091153812.1

109. Undecaprenyl-diphosphatase
   H2O + Undecaprenyl diphosphate → H+ + Phosphate + Undecaprenyl phosphate  (cytosol)
   Genes: WP_091158578.1

110. Undecaprenol-phosphate galactosephosphotransferase
   2 H+ + Undecaprenyl phosphate + UDPgalactose → UMP + Undecaprenyl diphosphate galactose  (cytosol)

Subsystem: Cell Envelope Biosynthesis